Glycolysis in Parasedimentitalea marina W43

Genome GCF_004006175.1 (Alphaproteobacteria); 10 of 18 orthologous groups present.

- Glk, Glucokinase (COG0837; EC 2.7.1.2): EBB79_RS15770 (WP_127749784.1, 319 aa)
- Pgi, Glucose-6-phosphate isomerase (COG0166; EC 5.3.1.9): EBB79_RS03630 (WP_127747628.1, 541 aa)
- RbsK, 6-phosphofructokinase, ribokinase family (COG0524; EC 2.7.1.11): EBB79_RS05035 (WP_127750884.1, 321 aa), EBB79_RS10070 (WP_127748767.1, 302 aa), EBB79_RS11615 (WP_127749048.1, 306 aa), EBB79_RS18375 (WP_127750279.1, 329 aa), EBB79_RS20335 (WP_127750639.1, 290 aa), EBB79_RS24150 (WP_127751539.1, 294 aa)
- Fba1, Fructose bisphosphate aldolase, class I (COG3588; EC 4.1.2.13): EBB79_RS15240 (WP_127749687.1, 300 aa)
- FbaB, Fructose bisphosphate aldolase, class IA (COG1830; EC 4.1.2.13): EBB79_RS22520 (WP_127751290.1, 280 aa)
- TpiA, Triosephosphate isomerase (COG0149; EC 5.3.1.1): EBB79_RS06935 (WP_127748225.1, 249 aa)
- GapA, Glyceraldehyde-3-phosphate dehydrogenase (COG0057; EC 1.2.1.12): EBB79_RS03790 (WP_127747655.1, 342 aa), EBB79_RS09590 (WP_127748680.1, 339 aa), EBB79_RS15720 (WP_127749775.1, 328 aa)
- Pgk, 3-phosphoglycerate kinase (COG0126; EC 2.7.2.3): EBB79_RS11955 (WP_127749107.1, 396 aa)
- GpmI, Phosphoglycerate mutase, BPG-independent (COG0696; EC 5.4.2.12): EBB79_RS00260 (WP_127746915.1, 505 aa)
- PykF, Pyruvate kinase (COG0469; EC 2.7.1.40): EBB79_RS18140 (WP_127750236.1, 481 aa)
Not found in this genome: Hxk (COG5026), OxdD (COG2140), PfkA (COG0205), Pfk2 (COG4809), Fba (COG0191), GpmA (COG0588), ApgM (COG3635), Eno (COG0148)
